IMP biosynthesis via de novo pathway in Polaribacter atrinae

Class: Purine metabolism. Proteins placed by automatic annotation (unreviewed entries).

Sub-pathway: IMP from 5-formamido-1-(5-phospho-D-ribosyl)imidazole-4-carboxamide
Step 1 of 1: IMP cyclohydrolase (EC 3.5.4.10); phosphoribosylaminoimidazolecarboxamide formyltransferase (EC 2.1.2.3). Genes: purH (LPB303_07625, A0A176TCJ3)
  IMP + H2O = 5-formamido-1-(5-phospho-D-ribosyl)imidazole-4-carboxamide [RHEA:18445]
  (6R)-10-formyltetrahydrofolate + 5-amino-1-(5-phospho-beta-D-ribosyl)imidazole-4-carboxamide = 5-formamido-1-(5-phospho-D-ribosyl)imidazole-4-carboxamide + (6S)-5,6,7,8-tetrahydrofolate [RHEA:22192]

Sub-pathway: N(1)-(5-phospho-D-ribosyl)glycinamide from 5-phospho-alpha-D-ribose 1-diphosphate
Step 2 of 2: phosphoribosylamine--glycine ligase (EC 6.3.4.13). Genes: purD (LPB303_00810, A0A176TH09)
  5-phospho-beta-D-ribosylamine + glycine + ATP = N(1)-(5-phospho-beta-D-ribosyl)glycinamide + ADP + phosphate + H(+) [RHEA:17453]

Sub-pathway: N(2)-formyl-N(1)-(5-phospho-D-ribosyl)glycinamide from N(1)-(5-phospho-D-ribosyl)glycinamide (10-formyl THF route)
Step 1 of 1: phosphoribosylglycinamide formyltransferase 1 (EC 2.1.2.2). Genes: LPB303_02310 (A0A176TEN7)
  N(1)-(5-phospho-beta-D-ribosyl)glycinamide + (6R)-10-formyltetrahydrofolate = N(2)-formyl-N(1)-(5-phospho-beta-D-ribosyl)glycinamide + (6S)-5,6,7,8-tetrahydrofolate + H(+) [RHEA:15053]

Sub-pathway: 5-amino-1-(5-phospho-D-ribosyl)imidazole from N(2)-formyl-N(1)-(5-phospho-D-ribosyl)glycinamide
Step 1 of 2: phosphoribosylformylglycinamidine synthase (EC 6.3.5.3). Genes: purL (LPB303_04765, A0A176TDN7)
  N(2)-formyl-N(1)-(5-phospho-beta-D-ribosyl)glycinamide + L-glutamine + ATP + H2O = 2-formamido-N(1)-(5-O-phospho-beta-D-ribosyl)acetamidine + L-glutamate + ADP + phosphate + H(+) [RHEA:17129]
Step 2 of 2: phosphoribosylformylglycinamidine cyclo-ligase (EC 6.3.3.1). Genes: LPB303_13220 (A0A176T6H3)
  2-formamido-N(1)-(5-O-phospho-beta-D-ribosyl)acetamidine + ATP = 5-amino-1-(5-phospho-beta-D-ribosyl)imidazole + ADP + phosphate + H(+) [RHEA:23032]

Sub-pathway: 5-amino-1-(5-phospho-D-ribosyl)imidazole-4-carboxylate from 5-amino-1-(5-phospho-D-ribosyl)imidazole (N5-CAIR route)
Step 1 of 2: 5-(carboxyamino)imidazole ribonucleotide synthase (EC 6.3.4.18). Genes: purK (LPB303_07295, A0A176TDD0)
  5-amino-1-(5-phospho-beta-D-ribosyl)imidazole + hydrogencarbonate + ATP = 5-carboxyamino-1-(5-phospho-D-ribosyl)imidazole + ADP + phosphate + 2 H(+) [RHEA:19317]
Step 2 of 2: 5-(carboxyamino)imidazole ribonucleotide mutase (EC 5.4.99.18). Genes: purE (LPB303_07290, A0A176TCD9)
  5-carboxyamino-1-(5-phospho-D-ribosyl)imidazole + H(+) = 5-amino-1-(5-phospho-D-ribosyl)imidazole-4-carboxylate [RHEA:13193]

Sub-pathway: 5-amino-1-(5-phospho-D-ribosyl)imidazole-4-carboxamide from 5-amino-1-(5-phospho-D-ribosyl)imidazole-4-carboxylate
Step 1 of 2: phosphoribosylaminoimidazolesuccinocarboxamide synthase (EC 6.3.2.6). Genes: purC (LPB303_10715, A0A176TAT5)
  5-amino-1-(5-phospho-D-ribosyl)imidazole-4-carboxylate + L-aspartate + ATP = (2S)-2-[5-amino-1-(5-phospho-beta-D-ribosyl)imidazole-4-carboxamido]succinate + ADP + phosphate + 2 H(+) [RHEA:22628]
Step 2 of 2: adenylosuccinate lyase (EC 4.3.2.2). Genes: LPB303_09125 (A0A176TBE8)
  N(6)-(1,2-dicarboxyethyl)-AMP = fumarate + AMP [RHEA:16853]
  (2S)-2-[5-amino-1-(5-phospho-beta-D-ribosyl)imidazole-4-carboxamido]succinate = 5-amino-1-(5-phospho-beta-D-ribosyl)imidazole-4-carboxamide + fumarate [RHEA:23920]

Sub-pathway: formate from 10-formyl-5,6,7,8-tetrahydrofolate
Step 1 of 1: formyltetrahydrofolate deformylase (EC 3.5.1.10). Genes: purU (LPB303_10100, A0A176TA99)
  (6R)-10-formyltetrahydrofolate + H2O = (6S)-5,6,7,8-tetrahydrofolate + formate + H(+) [RHEA:19833]
